MapMan bin: Amino acid metabolism > biosynthesis > glutamate family > glutamate-derived amino acids > proline > alternative pathway
Species: Prasinoderma coloniale
Database: MapMan bin assignment (PLAZA 5.0)
Identifier: 4.1.1.1.4.2
Parent bin: Amino acid metabolism > biosynthesis > glutamate family > glutamate-derived amino acids > proline
Child terms with annotated genes: Amino acid metabolism > biosynthesis > glutamate family > glutamate-derived amino acids > proline > alternative pathway > ornithine aminotransferase (1)

Amino acid metabolism > biosynthesis > glutamate family > glutamate-derived amino acids > proline > alternative pathway > ornithine aminotransferase (1):
PRCOL_00002709
